MapMan bin: Carbohydrate metabolism > sucrose metabolism > degradation > invertase activities > cell wall acid beta-fructofuranosidase (CWIN)
Species: Glycine max
Database: MapMan bin assignment (MapMan store resource 533)
Identifier: 3.1.4.1.1
Parent bin: Carbohydrate metabolism > sucrose metabolism > degradation > invertase activities

Genes assigned to this bin (10):
- LOC100777487 (beta-fructofuranosidase, insoluble isoenzyme CWINV6)
- LOC100777339 (beta-fructofuranosidase, cell wall isozyme)
- LOC100776791 (beta-fructofuranosidase, cell wall isozyme)
- CWINV (beta-fructofuranosidase)
- LOC100806220 (fructan 6-exohydrolase)
- LOC100806753 (fructan 6-exohydrolase)
- LOC100790364 (beta-fructofuranosidase, insoluble isoenzyme 1)
- LOC100783003 (beta-fructofuranosidase, cell wall isozyme)
- LOC100810938 (beta-fructofuranosidase, insoluble isoenzyme 1)
- LOC100777418 (beta-fructofuranosidase, insoluble isoenzyme 1)
